# Lipid metabolism > fatty acid biosynthesis > endoplasmic reticulum-localized fatty acid elongase (FAE) system > fatty acid elongation complex

Organism: Solanum tuberosum
Source: MapMan bin assignment (PLAZA 5.0)

Lipid metabolism > fatty acid biosynthesis > endoplasmic reticulum-localized fatty acid elongase (FAE) system > fatty acid elongation complex > 3-ketoacyl-CoA reductase (KCR) (2):
- LOC102588615 (very-long-chain 3-oxoacyl-CoA reductase 1)
- LOC102596383 (very-long-chain 3-oxoacyl-CoA reductase-like protein At1g24470)

Lipid metabolism > fatty acid biosynthesis > endoplasmic reticulum-localized fatty acid elongase (FAE) system > fatty acid elongation complex > 3-hydroxyacyl-CoA dehydratase (HCD) (2):
- PGSC0003DMG400016135
- LOC102591777 (very-long-chain (3R)-3-hydroxyacyl-CoA dehydratase PASTICCINO 2)

Lipid metabolism > fatty acid biosynthesis > endoplasmic reticulum-localized fatty acid elongase (FAE) system > fatty acid elongation complex > enoyl-CoA reductase (ECR) (1):
LOC102581846

Lipid metabolism > fatty acid biosynthesis > endoplasmic reticulum-localized fatty acid elongase (FAE) system > fatty acid elongation complex > condensing enzyme activities (30):
CER6, LOC102579720, LOC102580061, LOC102580517, LOC102580961, LOC102581538, LOC102583082, LOC102584033, LOC102590104, LOC102593322, LOC102593540, LOC102593970, LOC102594358, LOC102594691, LOC102595316, LOC102596949, LOC102600830, LOC102603796, LOC102605420, LOC102606072, LOC107061579, PGSC0003DMG400002420, PGSC0003DMG400007373, PGSC0003DMG400010044, PGSC0003DMG400012742,
PGSC0003DMG400014568, PGSC0003DMG400016276, PGSC0003DMG400016315, PGSC0003DMG400023810, PGSC0003DMG400040632

Identifier: 5.1.6.1
Parent bin: Lipid metabolism > fatty acid biosynthesis > endoplasmic reticulum-localized fatty acid elongase (FAE) system
Child terms with annotated genes: Lipid metabolism > fatty acid biosynthesis > endoplasmic reticulum-localized fatty acid elongase (FAE) system > fatty acid elongation complex > 3-ketoacyl-CoA reductase (KCR) (2); Lipid metabolism > fatty acid biosynthesis > endoplasmic reticulum-localized fatty acid elongase (FAE) system > fatty acid elongation complex > 3-hydroxyacyl-CoA dehydratase (HCD) (2); Lipid metabolism > fatty acid biosynthesis > endoplasmic reticulum-localized fatty acid elongase (FAE) system > fatty acid elongation complex > enoyl-CoA reductase (ECR) (1); Lipid metabolism > fatty acid biosynthesis > endoplasmic reticulum-localized fatty acid elongase (FAE) system > fatty acid elongation complex > condensing enzyme activities (30)
